# alpha-Linolenic acid metabolism - Mycolicibacter heraklionensis
KEGG pathway mher00592
Organism: Mycolicibacter heraklionensis (Prokaryotes > Bacteria > Actinomycetota > Mycolicibacter)
Genes are placed on KEGG's reference pathway by orthology. The organism may not use every step.
Class: Metabolism > Lipid metabolism

## Reactions
* OPC8-CoA => trans-2-Enoyl-OPC8-CoA. OPC8-CoA + FAD <=> trans-2-Enoyl-OPC8-CoA + FADH2 (R07888, EC 1.3.3.6). Catalysed by acyl-CoA oxidase: K3U94_08680.
* 3-Oxo-OPC8-CoA => OPC6-CoA. OPC6-CoA + Acetyl-CoA <=> CoA + 3-Oxo-OPC8-CoA (R07891, EC 2.3.1.16). Catalysed by acetyl-CoA acyltransferase: K3U94_04095, K3U94_06200, K3U94_14495.
* OPC6-CoA => trans-2-Enoyl-OPC6-CoA. OPC6-CoA + FAD <=> trans-2-Enoyl-OPC6-CoA + FADH2 (R07892, EC 1.3.3.6). Catalysed by acyl-CoA oxidase: K3U94_08680.
* 3-Oxo-OPC6-CoA => OPC4-CoA. OPC4-CoA + Acetyl-CoA <=> CoA + 3-Oxo-OPC6-CoA (R07895, EC 2.3.1.16). Catalysed by acetyl-CoA acyltransferase: K3U94_04095, K3U94_06200, K3U94_14495.
* OPC4-CoA => trans-2-Enoyl-OPC4-CoA. OPC4-CoA + FAD <=> trans-2-Enoyl-OPC4-CoA + FADH2 (R07896, EC 1.3.3.6). Catalysed by acyl-CoA oxidase: K3U94_08680.
* 3-Oxo-OPC4-CoA => (+)-7-Isojasmonic acid CoA. (+)-7-Isojasmonic acid CoA + Acetyl-CoA <=> CoA + 3-Oxo-OPC4-CoA (R07899, EC 2.3.1.16). Catalysed by acetyl-CoA acyltransferase: K3U94_04095, K3U94_06200, K3U94_14495.
